Siroheme biosynthesis in Halobacillus dabanensis

Class: Porphyrin-containing compound metabolism. Proteins placed by automatic annotation (unreviewed entries).

Sub-pathway: sirohydrochlorin from precorrin-2
Step 1 of 1: precorrin-2 dehydrogenase (EC 1.3.1.76). Genes: SAMN04487936_105325 (A0A1I3VHI4)
  precorrin-2 + NAD(+) = sirohydrochlorin + NADH + 2 H(+) [RHEA:15613]
